Organism: Mus musculus (translated from human by orthology)
Evidence: text mining, prediction, high-throughput screens or automatic expansion of pathway diagrams; not curated as such by hand

Text-mined or predicted regulation:
1. Transcription factors without a cited paper, each regulates transcription of [this gene product]: Ctcf, Egr1, Esr1, Fos, Foxa1, Hnf4a, Tal1, Znf263 [PAZAR, DoRothEA confidence D]; Rad21 [ENCODE-proximal]; Tfap2c [HOCOMOCO, PAZAR, DoRothEA confidence C]

Target: Tmem92
Identifier: B7ZWI3
Protein name: Transmembrane protein 92